Organism: Pseudoxanthobacter soli DSM 19599. Proteins placed by automatic annotation (unreviewed entries).

Sub-pathway: UDP-N-acetyl-alpha-D-glucosamine from N-acetyl-alpha-D-glucosamine 1-phosphate
Step 1 of 1: UDP-N-acetylglucosamine diphosphorylase (EC 2.7.7.23); glucosamine-1-phosphate N-acetyltransferase (EC 2.3.1.157). Genes: glmU (SAMN02745172_02360, A0A1M7ZLE7)
  N-acetyl-alpha-D-glucosamine 1-phosphate + UTP + H(+) = UDP-N-acetyl-alpha-D-glucosamine + diphosphate [RHEA:13509]
  alpha-D-glucosamine 1-phosphate + acetyl-CoA = N-acetyl-alpha-D-glucosamine 1-phosphate + CoA + H(+) [RHEA:13725]

Pathway: UDP-N-acetyl-alpha-D-glucosamine biosynthesis (nucleotide-sugar biosynthesis) in Pseudoxanthobacter soli DSM 19599.
